Pathway: Glycolysis / Gluconeogenesis - Trichomycterus rosablanca
KEGG pathway trn00010
Organism: Trichomycterus rosablanca (Eukaryotes > Animals > Fishes > Siluriformes)
Genes are placed on KEGG's reference pathway by orthology. The organism may not use every step.
Class: Metabolism > Carbohydrate metabolism

## Glycolysis (Embden-Meyerhof pathway), glucose => pyruvate (module M00001, complete in this genome)
1. alpha-D-Glucose => alpha-D-Glucose 6-phosphate. ATP + alpha-D-Glucose <=> ADP + alpha-D-Glucose 6-phosphate (R01786, EC 2.7.1.1, 2.7.1.2). Catalysed by hexokinase: 134307771, hkdc1 (134315254), hk2 (134335670); glucokinase: gck (134318454). Alternatively: alpha-D-Glucose + ADP <=> alpha-D-Glucose 6-phosphate + AMP (R09085, EC 2.7.1.147). Catalysed by ADP-dependent glucokinase: adpgk (134321474), adpgk2 (134325232).
2. alpha-D-Glucose 6-phosphate <=> D-Fructose 6-phosphate (R13199, EC 5.3.1.9). Catalysed by glucose-6-phosphate isomerase: gpia (134310034), gpib (134323373).
3. D-Fructose 6-phosphate => D-Fructose 1,6-bisphosphate. ATP + D-Fructose 6-phosphate <=> ADP + D-Fructose 1,6-bisphosphate (R00756, EC 2.7.1.11). Catalysed by 6-phosphofructokinase 1: pfkpa (134309810), pfkmb (134317193), pfkla (134324615), pfklb (134331954), pfkma (134333952).
4. D-Fructose 1,6-bisphosphate <=> Glycerone phosphate + D-Glyceraldehyde 3-phosphate (R01068, EC 4.1.2.13). Catalysed by fructose-bisphosphate aldolase, class I: aldob (134319622), aldoab (134321191), aldocb (134330072), aldoca (134334131).
5. Glycerone phosphate <=> D-Glyceraldehyde 3-phosphate. D-Glyceraldehyde 3-phosphate <=> Glycerone phosphate (R01015, EC 5.3.1.1). Catalysed by triosephosphate isomerase (TIM): tpi1b (134310940).
6. D-Glyceraldehyde 3-phosphate <=> 3-Phospho-D-glyceroyl phosphate. D-Glyceraldehyde 3-phosphate + Orthophosphate + NAD+ <=> 3-Phospho-D-glyceroyl phosphate + NADH + H+ (R01061, EC 1.2.1.12). Catalysed by glyceraldehyde 3-phosphate dehydrogenase (phosphorylating): gapdh (134309977); glyceraldehyde-3-phosphate dehydrogenase (phosphorylating), spermatogenic: gapdhs (134300951).
7. 3-Phospho-D-glyceroyl phosphate <=> 3-Phospho-D-glycerate. ATP + 3-Phospho-D-glycerate <=> ADP + 3-Phospho-D-glyceroyl phosphate (R01512, EC 2.7.2.3). Catalysed by phosphoglycerate kinase: pgk1 (134330448).
8. 3-Phospho-D-glycerate <=> 2-Phospho-D-glycerate. 2-Phospho-D-glycerate <=> 3-Phospho-D-glycerate (R01518, EC 5.4.2.11). Catalysed by 2,3-bisphosphoglycerate-dependent phosphoglycerate mutase: pgam1a (134315153), pgam2 (134330786); bisphosphoglycerate/phosphoglycerate mutase: bpgm (134319054).
9. 2-Phospho-D-glycerate <=> Phosphoenolpyruvate. 2-Phospho-D-glycerate <=> Phosphoenolpyruvate + H2O (R00658, EC 4.2.1.11). Catalysed by enolase 1/2/3: 134303126, eno2 (134305205), eno1b (134316597), eno3 (134333410), eno1a (134333998); enolase 4: eno4 (134325057).
10. Phosphoenolpyruvate => Pyruvate. ATP + Pyruvate <=> ADP + Phosphoenolpyruvate (R00200, EC 2.7.1.40). Catalysed by pyruvate kinase: pklr (134310723), pkmb (134320997), pkma (134323611).

## Gluconeogenesis, oxaloacetate => fructose-6P (module M00003, complete in this genome)
1. Oxaloacetate => Phosphoenolpyruvate. GTP + Oxaloacetate <=> GDP + Phosphoenolpyruvate + CO2 (R00431, EC 4.1.1.32). Catalysed by phosphoenolpyruvate carboxykinase (GTP): pck2 (134309774), pck1 (134316987). Alternatively: ITP + Oxaloacetate <=> IDP + Phosphoenolpyruvate + CO2 (R00726, EC 4.1.1.32). Catalysed by phosphoenolpyruvate carboxykinase (GTP): pck2, pck1.
2. Phosphoenolpyruvate <=> 2-Phospho-D-glycerate. Reaction R00658 (134303126, eno2, eno1b, eno3, eno1a, eno4), as in step 9 of module M00001.
3. 2-Phospho-D-glycerate <=> 3-Phospho-D-glycerate. Reaction R01518 (pgam1a, pgam2, bpgm), as in step 8 of module M00001.
4. 3-Phospho-D-glycerate <=> 3-Phospho-D-glyceroyl phosphate. Reaction R01512 (pgk1), as in step 7 of module M00001.
5. 3-Phospho-D-glyceroyl phosphate <=> D-Glyceraldehyde 3-phosphate. Reaction R01061 (gapdh, gapdhs), as in step 6 of module M00001.
6. D-Glyceraldehyde 3-phosphate <=> Glycerone phosphate. Reaction R01015 (tpi1b), as in step 5 of module M00001.
7. Glycerone phosphate + D-Glyceraldehyde 3-phosphate <=> D-Fructose 1,6-bisphosphate. Reaction R01068 (aldob, aldoab, aldocb, aldoca), as in step 4 of module M00001.
8. D-Fructose 1,6-bisphosphate => D-Fructose 6-phosphate. D-Fructose 1,6-bisphosphate + H2O <=> D-Fructose 6-phosphate + Orthophosphate (R00762, EC 3.1.3.11). Catalysed by fructose-1,6-bisphosphatase I: fbp2 (134335122), fbp1a (134335130).

## Pyruvate oxidation, pyruvate => acetyl-CoA (module M00307, complete in this genome)
1. Pyruvate + Thiamin diphosphate => 2-(alpha-Hydroxyethyl)thiamine diphosphate. Pyruvate + Thiamin diphosphate <=> 2-(alpha-Hydroxyethyl)thiamine diphosphate + CO2 (R00014, EC 1.2.4.1). Catalysed by pyruvate dehydrogenase E1 component subunit alpha: pdha1b (134301040), pdha1a (134303147); pyruvate dehydrogenase E1 component subunit beta: pdhb (134301958).
2. 2-(alpha-Hydroxyethyl)thiamine diphosphate + Enzyme N6-(lipoyl)lysine <=> [Dihydrolipoyllysine-residue acetyltransferase] S-acetyldihydrolipoyllysine + Thiamin diphosphate (R03270, EC 1.2.4.1). Catalysed by pyruvate dehydrogenase E1 component subunit alpha: pdha1b, pdha1a; pyruvate dehydrogenase E1 component subunit beta: pdhb.
3. [Dihydrolipoyllysine-residue acetyltransferase] S-acetyldihydrolipoyllysine <=> Acetyl-CoA + Enzyme N6-(dihydrolipoyl)lysine. Acetyl-CoA + Enzyme N6-(dihydrolipoyl)lysine <=> CoA + [Dihydrolipoyllysine-residue acetyltransferase] S-acetyldihydrolipoyllysine (R02569, EC 2.3.1.12). Catalysed by pyruvate dehydrogenase E2 component (dihydrolipoyllysine-residue acetyltransferase): dlat (134330395).
* Alternative to steps 1-3: Pyruvate => Acetyl-CoA. Pyruvate + CoA + NAD+ <=> Acetyl-CoA + CO2 + NADH + H+ (R00209, EC 1.2.1.104). Catalysed by pyruvate dehydrogenase E1 component subunit alpha: pdha1b, pdha1a; pyruvate dehydrogenase E1 component subunit beta: pdhb; dihydrolipoyl dehydrogenase: dldh (134310632); pyruvate dehydrogenase E2 component (dihydrolipoyllysine-residue acetyltransferase): dlat.
4. Enzyme N6-(dihydrolipoyl)lysine <=> Enzyme N6-(lipoyl)lysine. Enzyme N6-(dihydrolipoyl)lysine + NAD+ <=> Enzyme N6-(lipoyl)lysine + NADH + H+ (R07618, EC 1.8.1.4). Catalysed by dihydrolipoyl dehydrogenase: dldh.

## Further reactions
* alpha-D-Glucose <=> beta-D-Glucose (R01602, EC 5.1.3.3). Catalysed by aldose 1-epimerase: galm (134315144).
* beta-D-Glucose => beta-D-Glucose 6-phosphate. ATP + beta-D-Glucose <=> ADP + beta-D-Glucose 6-phosphate (R01600, EC 2.7.1.1, 2.7.1.2). Catalysed by hexokinase: 134307771, hkdc1, hk2; glucokinase: gck.
* beta-D-Glucose <=> beta-D-Glucose 6-phosphate. beta-D-Glucose + ADP <=> beta-D-Glucose 6-phosphate + AMP (R09086, EC 2.7.1.147). Catalysed by ADP-dependent glucokinase: adpgk, adpgk2.
* alpha-D-Glucose 6-phosphate => alpha-D-Glucose. alpha-D-Glucose 6-phosphate + H2O <=> alpha-D-Glucose + Orthophosphate (R01788, EC 3.1.3.9). Catalysed by glucose-6-phosphatase: g6pc1a.2 (134321107), g6pc1a.1 (134321109), g6pc3 (134321771).
* alpha-D-Glucose 6-phosphate <=> beta-D-Glucose 6-phosphate (R02739, EC 5.3.1.9). Catalysed by glucose-6-phosphate isomerase: gpia, gpib.
* alpha-D-Glucose 6-phosphate <=> beta-D-Fructose 6-phosphate (R02740, EC 5.3.1.9). Catalysed by glucose-6-phosphate isomerase: gpia, gpib.
* 3-Phospho-D-glyceroyl phosphate <=> 2,3-Bisphospho-D-glycerate (R01662, EC 5.4.2.4). Catalysed by bisphosphoglycerate/phosphoglycerate mutase: bpgm.
* 2,3-Bisphospho-D-glycerate <=> 3-Phospho-D-glycerate. 2,3-Bisphospho-D-glycerate + Protein histidine <=> 3-Phospho-D-glycerate + Protein N(tau)-phospho-L-histidine (R01516, EC 5.4.2.11). Catalysed by bisphosphoglycerate/phosphoglycerate mutase: bpgm.
* 2,3-Bisphospho-D-glycerate => 2-Phospho-D-glycerate. 2,3-Bisphospho-D-glycerate + H2O <=> 2-Phospho-D-glycerate + Orthophosphate (R09532, EC 3.1.3.80). Catalysed by multiple inositol-polyphosphate phosphatase / 2,3-bisphosphoglycerate 3-phosphatase: minpp1b (134321974), minpp1a (134325466).
* Acetate => Acetyl-CoA. ATP + Acetate + CoA <=> AMP + Diphosphate + Acetyl-CoA (R00235, EC 6.2.1.1). Catalysed by acetyl-CoA synthetase: acss2l (134302286), acss1 (134325757), 134333882, 134334015.
* Acetaldehyde <=> Acetate. Acetaldehyde + NAD+ + H2O <=> Acetate + NADH + H+ (R00710, EC 1.2.1.3). Catalysed by aldehyde dehydrogenase (NAD+): aldh16a1 (134300071), aldh3a2b (134330432), 134334225, 134334432, 134335114; aldehyde dehydrogenase family 9 member A1: aldh9a1b (134312139), aldh9a1a.1 (134318191); aldehyde dehydrogenase family 7 member A1: aldh7a1 (134332216).
* Acetaldehyde <=> Acetate. Acetaldehyde + NADP+ + H2O <=> Acetate + NADPH + H+ (R00711, EC 1.2.1.5). Catalysed by aldehyde dehydrogenase (NAD(P)+): aldh3b1 (134336022).
* (S)-Lactate <=> Pyruvate. (S)-Lactate + NAD+ <=> Pyruvate + NADH + H+ (R00703, EC 1.1.1.27). Catalysed by L-lactate dehydrogenase: ldha (134309519), ldhba (134314901), ldhbb (134320397).
* Ethanol <=> Acetaldehyde. Ethanol + NADP+ <=> Acetaldehyde + NADPH + H+ (R00746, EC 1.1.1.2). Catalysed by alcohol dehydrogenase (NADP+): akr1a1b (134316677).
* Ethanol <=> Acetaldehyde. Ethanol + NAD+ <=> Acetaldehyde + NADH + H+ (R00754, EC 1.1.1.1). Catalysed by S-(hydroxymethyl)glutathione dehydrogenase / alcohol dehydrogenase: adh5 (134319373), 134319378.
* D-Glucose 1-phosphate <=> alpha-D-Glucose 6-phosphate (R00959, EC 5.4.2.2). Catalysed by phosphoglucomutase: 134312104, pgm1 (134317243); phosphoglucomutase / phosphopentomutase: pgm2 (134326104).

## Modules complete in this genome
* Glycolysis, core module involving three-carbon compounds (M00002)
* Gluconeogenesis, oxaloacetate => fructose-6P (M00003)
* Glycolysis (Embden-Meyerhof pathway), glucose => pyruvate (M00001)
* Pyruvate oxidation, pyruvate => acetyl-CoA (M00307)
